NAD(+) biosynthesis in Galbitalea soli

Class: Cofactor biosynthesis. Proteins placed by automatic annotation (unreviewed entries).

Sub-pathway: iminoaspartate from L-aspartate (oxidase route)
Step 1 of 1: L-aspartate oxidase (EC 1.4.3.16). Genes: nadB (G3T37_00665, A0A7C9PL27)
  L-aspartate + O2 = iminosuccinate + H2O2 [RHEA:25876]

Sub-pathway: nicotinate D-ribonucleotide from nicotinate
Step 1 of 1: nicotinate phosphoribosyltransferase (EC 6.3.4.21). Genes: G3T37_04205 (A0A7C9PLW5)
  5-phospho-alpha-D-ribose 1-diphosphate + nicotinate + ATP + H2O = nicotinate beta-D-ribonucleotide + ADP + phosphate + diphosphate [RHEA:36163]

Sub-pathway: quinolinate from iminoaspartate
Step 1 of 1: quinolinate synthase (EC 2.5.1.72). Genes: nadA (G3T37_00660, A0A7C9PKV2)
  iminosuccinate + dihydroxyacetone phosphate = quinolinate + phosphate + 2 H2O + H(+) [RHEA:25888]

Sub-pathway: nicotinate D-ribonucleotide from quinolinate
Step 1 of 1: nicotinate-nucleotide diphosphorylase (carboxylating) (EC 2.4.2.19). Genes: G3T37_00670 (A0A7C9PL72)
  nicotinate beta-D-ribonucleotide + CO2 + diphosphate = quinolinate + 5-phospho-alpha-D-ribose 1-diphosphate + 2 H(+) [RHEA:12733]

Sub-pathway: deamido-NAD(+) from nicotinate D-ribonucleotide
Step 1 of 1: nicotinate-nucleotide adenylyltransferase (EC 2.7.7.18). Genes: nadD (G3T37_10225, A0A7C9PNJ2)
  nicotinate beta-D-ribonucleotide + ATP + H(+) = deamido-NAD(+) + diphosphate [RHEA:22860]

Sub-pathway: NAD(+) from deamido-NAD(+) (L-Gln route)
Step 1 of 1: NAD(+) synthase (glutamine-hydrolyzing) (EC 6.3.5.1). Genes: nadE (G3T37_02855, A0A7C9PLI9)
  deamido-NAD(+) + L-glutamine + ATP + H2O = L-glutamate + AMP + diphosphate + NAD(+) + H(+) [RHEA:24384]
